One subsystem of EMBL GEMs Mesotoga prima MesG1 Ag 4 2, a genome-scale metabolic model of Mesotoga prima MesG1 Ag 4 2: 4 reactions and 2 genes.
The model file names no subsystems; reactions are grouped by the subsystem or pathway that their identifiers have in BiGG, VMH, KEGG or MetaCyc, so a group may be only a fragment of its pathway.

1. Isoleucine transaminase, EC 2.6.1.42
   2-Oxoglutarate + L-Isoleucine <=> (S)-3-Methyl-2-oxopentanoate + L-Glutamate  (cytosol)
   Genes: WP_014730913.1

2. Leucine transaminase, EC 2.6.1.67
   2-Oxoglutarate + L-Leucine <=> 4-Methyl-2-oxopentanoate + L-Glutamate  (cytosol)
   Genes: WP_014730913.1

3. Valine transaminase, EC 2.6.1.6
   2-Oxoglutarate + L-Valine <=> 3-Methyl-2-oxobutanoate + L-Glutamate  (cytosol)
   Genes: WP_014730913.1

4. Valine-pyruvate aminotransferase, EC 2.6.1.66
   3-Methyl-2-oxobutanoate + L-Alanine => Pyruvate + L-Valine  (cytosol)
   Genes: WP_014731007.1

Subsystem: Valine, leucine, and isoleucine metabolism